Polyamine metabolism > polyamine degradation
Carica papaya, MapMan bin assignment (PLAZA 5.0)

Identifier: 8.5
Parent bin: Polyamine metabolism
Child terms with annotated genes: Polyamine metabolism > polyamine degradation > copper-containing amine oxidase (CuAO) (4); Polyamine metabolism > polyamine degradation > FAD-dependent polyamine oxidase activities (4)

Polyamine metabolism > polyamine degradation > copper-containing amine oxidase (CuAO) (4):
- Cpa.g.sc1695.1
- Cpa.g.sc29.99
- Cpa.g.sc58.119
- Cpa.g.sc58.120

Polyamine metabolism > polyamine degradation > FAD-dependent polyamine oxidase activities (4):
Cpa.g.sc61.52 Cpa.g.sc125.33 Cpa.g.sc50.126 Cpa.g.sc904.4
